Gluconeogenesis in Bordetella genomosp. 8

Class: Carbohydrate biosynthesis. Proteins placed by automatic annotation (unreviewed entries).

Member: phosphoenolpyruvate carboxykinase (GTP) (EC 4.1.1.32). Genes: pckG (CAL12_10990, A0A1W6YL84)
  oxaloacetate + GTP = phosphoenolpyruvate + GDP + CO2 [RHEA:10388]
Member: pyruvate, water dikinase (EC 2.7.9.2). Genes: CAL12_12200 (A0A1W6YLR7)
  pyruvate + ATP + H2O = phosphoenolpyruvate + AMP + phosphate + 2 H(+) [RHEA:11364]
Member: triose-phosphate isomerase (EC 5.3.1.1). Genes: tpiA (CAL12_20040, A0A1W6YP88)
  D-glyceraldehyde 3-phosphate = dihydroxyacetone phosphate [RHEA:18585]
